A KEGG organism pathway
Organism: Campylobacter lari RM2100 (Prokaryotes > Bacteria > Campylobacterota > Campylobacter)
Genes are placed on KEGG's reference pathway by orthology. The organism may not use every step.

## Reaction sequence 1
1) Pimeloyl-[acyl-carrier protein] => 8-Amino-7-oxononanoate. Pimeloyl-[acyl-carrier protein] + L-Alanine <=> 8-Amino-7-oxononanoate + Acyl-carrier protein + CO2 (R10124, EC 2.3.1.47). Catalysed by 8-amino-7-oxononanoate synthase: bioF (CLA_1386).
2) New starting compound: Pimeloyl-CoA => 8-Amino-7-oxononanoate. Pimeloyl-CoA + L-Alanine <=> 8-Amino-7-oxononanoate + CoA + CO2 (R03210, EC 2.3.1.47). Catalysed by 8-amino-7-oxononanoate synthase: bioF.
3) 8-Amino-7-oxononanoate => 7,8-Diaminononanoate. S-Adenosyl-L-methionine + 8-Amino-7-oxononanoate <=> S-Adenosyl-4-methylthio-2-oxobutanoate + 7,8-Diaminononanoate (R03231, EC 2.6.1.62). Catalysed by adenosylmethionine---8-amino-7-oxononanoate aminotransferase: bioA (CLA_1388).
4) 7,8-Diaminononanoate => Dethiobiotin. ATP + 7,8-Diaminononanoate + CO2 <=> ADP + Orthophosphate + Dethiobiotin (R03182, EC 6.3.3.3). Catalysed by dethiobiotin synthetase: bioD (CLA_1389).
5) Dethiobiotin => Biotin. Dethiobiotin + Sulfur donor + 2 S-Adenosyl-L-methionine + 2 e- + 2 H+ <=> Biotin + 2 L-Methionine + 2 5'-Deoxyadenosine (R01078, EC 2.8.1.6). Catalysed by biotin synthase: bioB (CLA_0160).

## Reaction sequence 2 (genes listed for only part of it)
1) Malonyl-[acyl-carrier protein] => Malonyl-[acp] methyl ester. S-Adenosyl-L-methionine + Malonyl-[acyl-carrier protein] <=> S-Adenosyl-L-homocysteine + Malonyl-[acp] methyl ester (R09543, EC 2.1.1.197). Catalysed by malonyl-CoA O-methyltransferase: bioC (CLA_1384).
2) Malonyl-[acp] methyl ester => 3-Ketoglutaryl-[acp] methyl ester. Malonyl-[acp] methyl ester + Malonyl-[acyl-carrier protein] <=> 3-Ketoglutaryl-[acp] methyl ester + CO2 + Acyl-carrier protein (R10115, EC 2.3.1.179). Catalysed by 3-oxoacyl-[acyl-carrier-protein] synthase II: fabF (CLA_0286).
3) 3-Ketoglutaryl-[acp] methyl ester => 3-Hydroxyglutaryl-[acp] methyl ester. 3-Ketoglutaryl-[acp] methyl ester + NADPH + H+ <=> 3-Hydroxyglutaryl-[acp] methyl ester + NADP+ (R10116, EC 1.1.1.100). Catalysed by 3-oxoacyl-[acyl-carrier protein] reductase: fabG (CLA_0269).
4) 3-Hydroxyglutaryl-[acp] methyl ester => Enoylglutaryl-[acp] methyl ester. 3-Hydroxyglutaryl-[acp] methyl ester <=> Enoylglutaryl-[acp] methyl ester + H2O (R10117, EC 4.2.1.59). Catalysed by 3-hydroxyacyl-[acyl-carrier-protein] dehydratase: fabZ (CLA_1399).
5) Enoylglutaryl-[acp] methyl ester => Glutaryl-[acp] methyl ester. Reaction R10118. No gene is listed for this step.
6) Glutaryl-[acp] methyl ester => 3-Ketopimeloyl-[acp] methyl ester. Glutaryl-[acp] methyl ester + Malonyl-[acyl-carrier protein] <=> 3-Ketopimeloyl-[acp] methyl ester + CO2 + Acyl-carrier protein (R10119, EC 2.3.1.179). Catalysed by 3-oxoacyl-[acyl-carrier-protein] synthase II: fabF.
7) 3-Ketopimeloyl-[acp] methyl ester => 3-Hydroxypimeloyl-[acp] methyl ester. 3-Ketopimeloyl-[acp] methyl ester + NADPH + H+ <=> 3-Hydroxypimeloyl-[acp] methyl ester + NADP+ (R10120, EC 1.1.1.100). Catalysed by 3-oxoacyl-[acyl-carrier protein] reductase: fabG.
8) 3-Hydroxypimeloyl-[acp] methyl ester => Enoylpimeloyl-[acp] methyl ester. 3-Hydroxypimeloyl-[acp] methyl ester <=> Enoylpimeloyl-[acp] methyl ester + H2O (R10121, EC 4.2.1.59). Catalysed by 3-hydroxyacyl-[acyl-carrier-protein] dehydratase: fabZ.
9) Enoylpimeloyl-[acp] methyl ester => Pimeloyl-[acyl-carrier protein] methyl ester. Reaction R10122. No gene is listed for this step.
10) Pimeloyl-[acyl-carrier protein] methyl ester => Pimeloyl-[acyl-carrier protein]. Pimeloyl-[acyl-carrier protein] methyl ester + H2O <=> Pimeloyl-[acyl-carrier protein] + Methanol (R09725, EC 3.1.1.85). Catalysed by pimeloyl-[acyl-carrier protein] methyl ester esterase: CLA_1385.

## Further reactions
* 8-Amino-7-(carboxyamino)nonanoate => Dethiobiotin. 8-Amino-7-(carboxyamino)nonanoate + ATP <=> Dethiobiotin + ADP + Orthophosphate (R12934, EC 6.3.3.3). Catalysed by dethiobiotin synthetase: bioD.
* Biotin => Biotinyl-5'-AMP. ATP + Biotin <=> Diphosphate + Biotinyl-5'-AMP (R01074, EC 6.3.4.15). Catalysed by BirA family transcriptional regulator, biotin operon repressor / biotin---[acetyl-CoA-carboxylase] ligase: birA (CLA_0187).
* Biotinyl-5'-AMP => Holo-[carboxylase]. Biotinyl-5'-AMP + Apo-[carboxylase] <=> AMP + Holo-[carboxylase] (R05145, EC 6.3.4.15). Catalysed by BirA family transcriptional regulator, biotin operon repressor / biotin---[acetyl-CoA-carboxylase] ligase: birA.

## Compounds on the reference map, across all species
L-Lysine; Urea; Biotin; 7,8-Diaminononanoate; Pimeloyl-CoA; 8-Amino-7-oxononanoate; Malonyl-[acyl-carrier protein]; Biotinyl-CoA; Dethiobiotin; Pimelate; Biocytin; Biotinyl-5'-AMP; Holo-[carboxylase]; Malonyl-[acp] methyl ester; Pimeloyl-[acyl-carrier protein]; Pimeloyl-[acyl-carrier protein] methyl ester; 3-Ketoglutaryl-[acp] methyl ester; 3-Hydroxyglutaryl-[acp] methyl ester; Enoylglutaryl-[acp] methyl ester; Glutaryl-[acp] methyl ester; 3-Ketopimeloyl-[acp] methyl ester; 3-Hydroxypimeloyl-[acp] methyl ester; Enoylpimeloyl-[acp] methyl ester; Bisnorbiotin; Tetranorbiotin; Biotin sulfoxide; Biotin sulfone; Long-chain acyl-[acyl-carrier protein]; 8-Amino-7-(carboxyamino)nonanoate

This pathway is Biotin metabolism - Campylobacter lari RM2100.
KEGG pathway cla00780
Class: Metabolism > Metabolism of cofactors and vitamins

Biotin (vitamin H or vitamin B7) is the essential cofactor of biotin-dependent carboxylases, such as pyruvate carboxylase and acetyl-CoA carboxylase. Mammals cannot synthesize biotin, while in bacteria, fungi, and plants it is synthesized from pimelate thioester through different pathways. In E. coli and many organisms, pimelate thioester is derived from malonyl-ACP. The pathway starts with the methylation to malonyl-ACP methyl ester, followed by the fatty acid chain elongation cycle to form pimeloyl-ACP methyl ester, which is then demethylated to form pimeloyl-ACP. Pimeloyl-ACP is converted to biotin through the final four steps in the biotin bicyclic ring assembly, which are conserved among biotin-producing organisms. In B. subtilis, biotin is derived from pimeloyl-ACP formed by oxidative cleavage of long-chain acyl-ACPs. Some bacteria synthesize biotin from pimeloyl-CoA derived from pimelate. Biotin is covalently attached to biotin-dependent carboxylase by biotin protein ligase, also known as holocarboxylase synthase in mammals, to form an active holocarboxylase. After degradation of the biotinylated carboxylase into biocytin, it is further degraded by biotinidase to release free biotin, which is recycled in holocarboxylase synthesis. Biotin is catabolized by beta-oxidation of the valeric acid side chain or oxidation of sulfur in the heterocyclic ring.

## Modules complete in this genome
* Biotin biosynthesis, pimeloyl-ACP/CoA => biotin (M00123)

## Related pathways
* Fatty acid biosynthesis
